S-adenosyl-L-methionine biosynthesis in Theileria equi strain WA

Class: Amino-acid biosynthesis. Proteins placed by automatic annotation (unreviewed entries).

Sub-pathway: S-adenosyl-L-methionine from L-methionine
Step 1 of 1: methionine adenosyltransferase (EC 2.5.1.6). Genes: BEWA_011470 (L0B3P8)
  L-methionine + ATP + H2O = S-adenosyl-L-methionine + phosphate + diphosphate [RHEA:21080]
